Menaquinone biosynthesis in Desulfocurvibacter africanus sub africanus Walvis Bay

Genome GCF_000212675.2 (Thermodesulfobacteriota); 6 of 12 orthologous groups present.

- MenH, 2-succinyl-6-hydroxy-2,4-cyclohexadiene-1-carboxylate synthase (COG0596; EC 4.2.99.20): DESAF_RS04280 (WP_014259027.1, 266 aa), DESAF_RS04950 (WP_014259154.1, 232 aa), DESAF_RS14715 (WP_014260902.1, 276 aa), DESAF_RS15130 (WP_202797908.1, 305 aa), DESAF_RS16715 (WP_014261251.1, 288 aa)
  5-enolpyruvoyl-6-hydroxy-2-succinyl-cyclohex-3-ene-1-carboxylate = (1R,6R)-6-hydroxy-2-succinyl-cyclohexa-2,4-diene-1-carboxylate + pyruvate
- MenE/FadK, O-succinylbenzoic acid-CoA ligase (COG0318; EC 6.2.1.26): DESAF_RS04975 (WP_014259159.1, 549 aa), DESAF_RS09175 (WP_014259924.1, 476 aa), DESAF_RS14560 (WP_014260875.1, 569 aa)
  2-succinylbenzoate + ATP + CoA = 2-succinylbenzoyl-CoA + AMP + diphosphate
- FadM, 1,4-dihydroxy-2-naphthoyl-CoA hydrolase (COG0824; EC 3.1.2.28): DESAF_RS14160 (WP_014260812.1, 138 aa), DESAF_RS18395 (WP_014261560.1, 154 aa)
  1,4-dihydroxy-2-naphthoyl-CoA + H2O = 1,4-dihydroxy-2-naphthoate + CoA + H(+)
- MqnA, Chorismate dehydratase (COG1427; EC 4.2.1.151): DESAF_RS08600 (WP_014259818.1, 286 aa)
  chorismate = 3-[(1-carboxyvinyl)-oxy]benzoate + H2O
- MtnN, Futalosine hydrolase (COG0775; EC 3.2.2.26): DESAF_RS00930 (WP_014258413.1, 279 aa), DESAF_RS08820 (WP_014259862.1, 244 aa)
  futalosine + H2O = dehypoxanthine futalosine + hypoxanthine
- MqnD, 1,4-dihydroxy-6-naphtoate synthase (COG2107; EC 4.1.-.-): DESAF_RS08620 (WP_014259822.1, 279 aa)
Not found in this genome: MenF (COG1169), MenD (COG1165), MenC (COG1441), MenB (COG0447), MenA (COG1575), Add (COG1816)
